One subsystem of EMBL GEMs Lysobacter daejeonensis GH1 9, a genome-scale metabolic model of Lysobacter daejeonensis GH1 9: 22 reactions and 10 genes.
The model file names no subsystems; reactions are grouped by the subsystem or pathway that their identifiers have in BiGG, VMH, KEGG or MetaCyc, so a group may be only a fragment of its pathway.

- 4-Hydroxybenzaldehyde [extracellular space] ⇌ 4-Hydroxybenzaldehyde [periplasm]. 4-hydroxybenzaldehyde transport via diffusion (extracellular to periplasm), encoded by WP_036136232.1 or WP_036139457.1.
- 4-Hydroxybenzoate [extracellular space] ⇌ 4-Hydroxybenzoate [periplasm]. 4-Hydroxybenzoate transport (extracellular), encoded by WP_036136232.1 or WP_036139457.1.
- Arsenate [extracellular space] ⇌ Arsenate [periplasm]. Arsenate transporter (extracellular to periplasm), encoded by WP_036136232.1 or WP_036139457.1.
- Benzaldehyde [periplasm] ⇌ Benzaldehyde [extracellular space]. Benzaldehyde transport via diffusion (Extra-organism to periplasm), encoded by WP_036136232.1 or WP_036139457.1.
- Benzoate [extracellular space] ⇌ Benzoate [periplasm]. Benzoate transport via diffusion (extracellular to periplasm), encoded by WP_036136232.1 or WP_036139457.1.
- Dodecanoate (n-C12:0) [extracellular space] → Dodecanoate (n-C12:0) [periplasm]. Fatty acid (dodecanoate) transport via facilitated irreversible diffusion (extracellular to periplasm), encoded by WP_084087724.1.
- Fe-enterobactin [extracellular space] + H+ [periplasm] → H+ [cytosol] + Fe-enterobactin [periplasm]. Fe-enterobactin transport via ton system (extracellular), encoded by WP_036134671.1 and WP_036139320.1 and WP_036139931.1.
- Guanine [extracellular space] ⇌ Guanine [periplasm]. Guanine transport via diffusion (extracellular to periplasm), encoded by WP_036136232.1 or WP_036139457.1.
- Hexadecanoate (n-C16:0) [extracellular space] → Hexadecanoate (n-C16:0) [periplasm]. Hexadecanoate transport via facilitated irreversible diffusion (extracellular to periplasm), encoded by WP_084087724.1.
- Hexadecenoate (n-C16:1) [extracellular space] → Hexadecenoate (n-C16:1) [periplasm]. Hexadecenoate transport via facilitated irreversible diffusion (extracellular to periplasm), encoded by WP_084087724.1.
- 4-Hydroxyphenylacetate [extracellular space] ⇌ 4-Hydroxyphenylacetate [periplasm]. 4-hydroxyphenylacetate transport via diffusion (extracellular to periplasm), no gene assigned.
- KDO(2)-lipid IV(A) [periplasm] → KDO(2)-lipid IV(A) [extracellular space]. KDO(2)-lipid IV A transport via vector (periplasm to extracellular), no gene assigned.
- Octadecanoate (n-C18:0) [extracellular space] → Octadecanoate (n-C18:0) [periplasm]. Octadecanoate transport via facilitated irreversible diffusion (extracellular to periplasm), encoded by WP_084087724.1.
- Octadecenoate (n-C18:1) [extracellular space] → Octadecenoate (n-C18:1) [periplasm]. Octadecenoate (n-C18:1) transport via facilitated irreversible diffusion (extracellular to periplasm), encoded by WP_084087724.1.
- Oxalate [extracellular space] ⇌ Oxalate [periplasm]. Oxalate:Formate antiporter (extracellular to periplasm), encoded by WP_036136232.1 or WP_036139457.1.
- Toluene [extracellular space] ⇌ Toluene [periplasm]. Toluene  outer membrane porin transport, encoded by WP_036136232.1 or WP_036139457.1.
- Tetradecanoate (n-C14:0) [extracellular space] → Tetradecanoate (n-C14:0) [periplasm]. Tetradecanoate transport via facilitated irreversible diffusion (extracellular to periplasm), encoded by WP_084087724.1.
- Tetradecenoate (n-C14:1) [extracellular space] → Tetradecenoate (n-C14:1) [periplasm]. Tetradecenoate transport via facilitated irreversible diffusion (extracellular to periplasm), encoded by WP_084087724.1.
- Novobiocin [extracellular space] ⇌ Novobiocin [periplasm]. Novobiocin transport via diffusion (extracellular to periplasm), spontaneous (no gene).
- H+ [periplasm] + Novobiocin [periplasm] → H+ [cytosol] + Novobiocin [extracellular space]. Novobiocin transport via TolC system, encoded by (WP_036134394.1 and WP_036136620.1 and WP_036137417.1) or (WP_036136620.1 and WP_036137415.1 and WP_036137417.1).
- Rifampin [extracellular space] ⇌ Rifampin [periplasm]. Rifampin transport via diffusion (extracellular to periplasm), spontaneous (no gene).
- H+ [periplasm] + Rifampin [periplasm] → H+ [cytosol] + Rifampin [extracellular space]. Rifampin transport via TolC system, encoded by (WP_036134394.1 and WP_036136620.1 and WP_036137417.1) or (WP_036136620.1 and WP_036137415.1 and WP_036137417.1).

Subsystem: Transport, Outer Membrane